L-valine biosynthesis in Streptomyces olivoverticillatus

Class: Amino-acid biosynthesis. Proteins placed by automatic annotation (unreviewed entries).

Sub-pathway: L-valine from pyruvate
Step 1 of 4: acetolactate synthase (EC 2.2.1.6). Genes: FHS39_000139 (A0A7W7PII8), FHS39_000138 (A0A7W7PJ84)
  2 pyruvate + H(+) = (2S)-2-acetolactate + CO2 [RHEA:25249]
Step 2 of 4: ketol-acid reductoisomerase (NADP(+)) (EC 1.1.1.86); ketol-acid reductoisomerase [NAD(P)(+)] (EC 1.1.1.383). Genes: ilvC (FHS39_000137, A0A7W7PII6)
  (2R)-2,3-dihydroxy-3-methylbutanoate + NADP(+) = (2S)-2-acetolactate + NADPH + H(+) [RHEA:22068]
  (2R,3R)-2,3-dihydroxy-3-methylpentanoate + NADP(+) = (S)-2-ethyl-2-hydroxy-3-oxobutanoate + NADPH + H(+) [RHEA:13493]
Step 3 of 4: dihydroxy-acid dehydratase (EC 4.2.1.9). Genes: ilvD (FHS39_003435, A0A7W7LRH6)
  (2R,3R)-2,3-dihydroxy-3-methylpentanoate = (S)-3-methyl-2-oxopentanoate + H2O [RHEA:27694]
  (2R)-2,3-dihydroxy-3-methylbutanoate = 3-methyl-2-oxobutanoate + H2O [RHEA:24809]
Step 4 of 4: branched-chain-amino-acid transaminase (EC 2.6.1.42). Genes: FHS39_000119 (A0A7W7LJB6)
  L-leucine + 2-oxoglutarate = 4-methyl-2-oxopentanoate + L-glutamate [RHEA:18321]
  L-valine + 2-oxoglutarate = 3-methyl-2-oxobutanoate + L-glutamate [RHEA:24813]
  L-isoleucine + 2-oxoglutarate = (S)-3-methyl-2-oxopentanoate + L-glutamate [RHEA:24801]
